# VN1R1
Organism: Homo sapiens
Evidence: text mining, prediction, high-throughput screens or automatic expansion of pathway diagrams; not curated as such by hand
Identifier: Q9GZP7
Protein name: Vomeronasal type-1 receptor 1

Text-mined or predicted regulation:
Transcription factors without a cited paper, each regulates transcription of VN1R1: CEBPA [HOCOMOCO, JASPAR, PAZAR, DoRothEA confidence C]; CTCF [PAZAR, DoRothEA confidence D]